# Protein biosynthesis > ribosome biogenesis > small ribosomal subunit (SSU) > SSU proteome > component RPS18

Organism: Micromonas commoda
Source: MapMan bin assignment (PLAZA 5.0)

Genes assigned to this bin (1):
- MCO12G210

Identifier: 17.1.3.1.20
Parent bin: Protein biosynthesis > ribosome biogenesis > small ribosomal subunit (SSU) > SSU proteome
